Pathway: Ribosome - Kitasatospora camelliae
KEGG pathway kcm03010
Organism: Kitasatospora camelliae (Prokaryotes > Bacteria > Actinomycetota > Kitasatospora)
Projected from a reference pathway through KEGG orthologs, so not all of it need apply to this organism.
Only part of this genome's gene assignments is listed here.
Class: Genetic Information Processing > Translation

[Genes]
rplA (ABWK59_14920): large subunit ribosomal protein L1 [K02863]
rplJ (ABWK59_14900): large subunit ribosomal protein L10 [K02864]
rplK (ABWK59_14925): large subunit ribosomal protein L11 [K02867]
rplN (ABWK59_14680): large subunit ribosomal protein L14 [K02874]
rplO (ABWK59_14635): large subunit ribosomal protein L15 [K02876]
rplP (ABWK59_14695): large subunit ribosomal protein L16 [K02878]
rplQ (ABWK59_14585): large subunit ribosomal protein L17 [K02879]
rplR (ABWK59_14650): large subunit ribosomal protein L18 [K02881]
rplT (ABWK59_28230): large subunit ribosomal protein L20 [K02887]
rplU (ABWK59_11945): large subunit ribosomal protein L21 [K02888]
rplV (ABWK59_14705): large subunit ribosomal protein L22 [K02890]
rplW (ABWK59_14720): large subunit ribosomal protein L23 [K02892]
rplX (ABWK59_14675): large subunit ribosomal protein L24 [K02895]
rpmA (ABWK59_11940): large subunit ribosomal protein L27 [K02899]
rpmB (ABWK59_22745): large subunit ribosomal protein L28 [K02902]
rpmC (ABWK59_14690): large subunit ribosomal protein L29 [K02904]
rplC (ABWK59_14730): large subunit ribosomal protein L3 [K02906]
rpmD (ABWK59_14640): large subunit ribosomal protein L30 [K02907]
rpmF (ABWK59_22785): large subunit ribosomal protein L32 [K02911]
rpmG (ABWK59_14985): large subunit ribosomal protein L33 [K02913]
rpmG (ABWK59_28785): large subunit ribosomal protein L33 [K02913]
rpmH (ABWK59_17825): large subunit ribosomal protein L34 [K02914]
rpmI (ABWK59_28225): large subunit ribosomal protein L35 [K02916]
rpmJ (ABWK59_14605): large subunit ribosomal protein L36 [K02919]
rplE (ABWK59_14670): large subunit ribosomal protein L5 [K02931]
rplI (ABWK59_17680): large subunit ribosomal protein L9 [K02939]
rpsA (ABWK59_09345): small subunit ribosomal protein S1 [K02945]
rpsK (ABWK59_14595): small subunit ribosomal protein S11 [K02948]
rpsL (ABWK59_14815): small subunit ribosomal protein S12 [K02950]
rpsM (ABWK59_14600): small subunit ribosomal protein S13 [K02952]
rpsO (ABWK59_12355): small subunit ribosomal protein S15 [K02956]
rpsP (ABWK59_22885): small subunit ribosomal protein S16 [K02959]
rpsQ (ABWK59_14685): small subunit ribosomal protein S17 [K02961]
rpsR (ABWK59_17685): small subunit ribosomal protein S18 [K02963]
rpsS (ABWK59_14710): small subunit ribosomal protein S19 [K02965]
rpsB (ABWK59_22970): small subunit ribosomal protein S2 [K02967]
rpsC (ABWK59_14700): small subunit ribosomal protein S3 [K02982]
rpsD (ABWK59_28665): small subunit ribosomal protein S4 [K02986]
rpsE (ABWK59_14645): small subunit ribosomal protein S5 [K02988]
rpsF (ABWK59_17695): small subunit ribosomal protein S6 [K02990]
rpsG (ABWK59_14810): small subunit ribosomal protein S7 [K02992]
rpsH (ABWK59_14660): small subunit ribosomal protein S8 [K02994]
rpsI (ABWK59_14560): small subunit ribosomal protein S9 [K02996]
